One subsystem of Gut microbiome atlas model msp_0210, a genome-scale metabolic model of unclassified Ruminococcus (metagenomic species pangenome msp_0210): 45 reactions.
The model file names no subsystems; reactions are grouped by the subsystem or pathway that their identifiers have in BiGG, VMH, KEGG or MetaCyc, so a group may be only a fragment of its pathway.

1. Cytidine-5'-monophosphate phosphoribo(deoxyribo)hydrolase, EC 3.2.2.10
   H2O + CMP ⇌ ribose-5-phosphate + Cytosine  (cytosol)

2. Cytidine:orthophosphate alpha-D-ribosyltransferase, EC 2.4.2.2
   Phosphate + H+ + Cytidine ⇌ Cytosine + Ribose 1-phosphate  (cytosol)

3. Uridine:orthophosphate ribosyltransferase, EC 2.4.2.2, 2.4.2.3
   Phosphate + H+ + Uridine ⇌ Uracil + Ribose 1-phosphate  (cytosol)

4. UMP:pyrophosphate phosphoribosyltransferase, EC 2.4.2.9
   Uracil + PRPP → PPi + UMP  (cytosol)

5. ATP:nucleoside-phosphate phosphotransferase, EC 2.7.4.4, 2.7.4.14, 2.7.4.22, 2.7.4.-
   ATP + UMP ⇌ ADP + UDP  (cytosol)

6. Uridine 5'-monophosphate phosphohydrolase, EC 3.1.3.5, 3.1.3.5
   H2O + UMP → Phosphate + H+ + Uridine  (cytosol)

7. ATP:uridine 5'-phosphotransferase, EC 2.7.1.48
   ATP + Uridine → ADP + UMP  (cytosol)

8. Orotidine-5'-phosphate carboxy-lyase, EC 4.1.1.23
   H+ + Orotidylic acid ⇌ CO2 + UMP  (cytosol)

9. UTP:uridine 5'-phosphotransferase, EC 2.7.1.48
   UTP + Uridine → UDP + UMP  (cytosol)

10. GTP:uridine 5'-phosphotransferase, EC 2.7.1.48
   GTP + Uridine → GDP + UMP  (cytosol)

11. ITP:uridine 5'-phosphotransferase, EC 2.7.1.48
   ITP + Uridine → IDP + UMP  (cytosol)

12. dGTP:uridine 5'-phosphotransferase, EC 2.7.1.48
   dGTP + Uridine → UMP + dGDP  (cytosol)

13. dUTP:uridine 5'-phosphotransferase, EC 2.7.1.48
   Uridine + dUTP → UMP + dUDP  (cytosol)

14. deoxyuridine:orthophosphate 2-deoxy-D-ribosyltransferase, EC 2.4.2.1, 2.4.2.4, 2.4.2.23, 2.4.2.2
   Phosphate + H+ + Deoxyuridine ⇌ Uracil + deoxyribose-1-phosphate  (cytosol)

15. Thymidine:orthophosphate deoxyribosyltransferase, EC 2.4.2.4
   Phosphate + H+ + Thymidine ⇌ Thymine + deoxyribose-1-phosphate  (cytosol)

16. Cytidine-5'-monophosphate phosphohydrolase, EC 3.1.3.5, 3.1.3.5
   H2O + CMP → Phosphate + H+ + Cytidine  (cytosol)

17. ATP:cytidine 5'-phosphotransferase, EC 2.7.1.48
   ATP + Cytidine → ADP + CMP  (cytosol)

18. UTP:cytidine 5'-phosphotransferase, EC 2.7.1.48
   UTP + Cytidine → UDP + CMP  (cytosol)

19. GTP:cytidine 5'-phosphotransferase, EC 2.7.1.48
   GTP + Cytidine → GDP + CMP  (cytosol)

20. ITP:cytidine 5'-phosphotransferase, EC 2.7.1.48
   ITP + Cytidine → CMP + IDP  (cytosol)

21. Cytidine aminohydrolase, EC 3.5.4.5
   H2O + H+ + Cytidine → NH3 + Uridine  (cytosol)

22. dGTP:cytidine 5'-phosphotransferase, EC 2.7.1.48
   dGTP + Cytidine → CMP + dGDP  (cytosol)

23. dUTP:cytidine 5'-phosphotransferase, EC 2.7.1.48
   dUTP + Cytidine → CMP + dUDP  (cytosol)

24. ATP:CMP phosphotransferase, EC 2.7.4.14
   ATP + CMP ⇌ ADP + CDP  (cytosol)

25. Carbon-dioxide:L-glutamine amido-ligase (ADP-forming,, EC 6.3.5.5
   H2O + 2 ATP + L-Glutamine + H2CO3 → 2 ADP + Phosphate + L-Glutamate + H+ + Carbamoylphosphate  (cytosol)

26. Carbamoyl-phosphate:L-aspartate carbamoyltransferase, EC 2.1.3.2
   L-Aspartate + Carbamoylphosphate → Phosphate + 2 H+ + N-Carbamoyl-L-aspartate  (cytosol)

27. (S)-Dihydroorotate amidohydrolase, EC 3.5.2.3
   H2O + S-Dihydroorotate ⇌ H+ + N-Carbamoyl-L-aspartate  (cytosol)

28. P1,P4-Bis(5'-nucleosyl)-tetraphosphate nucleotidohydrolase, EC 3.6.1.17
   H2O + UppppU → UTP + UMP  (cytosol)

29. UTP:ammonia ligase(ADP-forming), EC 6.3.4.2
   ATP + NH3 + UTP ⇌ ADP + Phosphate + CTP + 2 H+  (cytosol)

30. CTP aminohydrolase, EC 3.5.4.13
   H2O + CTP + H+ → NH3 + UTP  (cytosol)

31. UTP:ammonia ligase(ADP-forming), EC 6.3.4.2
   H2O + ATP + L-Glutamine + UTP → ADP + Phosphate + L-Glutamate + CTP + 2 H+  (cytosol)

32. Ribonucleotide reductase: UTP, EC 1.17.4.2
   UTP + trdrd → H2O + dUTP + trdox  (cytosol)

33. dUTP nucleotidohydrolase, EC 3.6.1.19, 3.6.1.23
   H2O + dUTP → PPi + dUMP  (cytosol)

34. 5'-nucleotidase (dUMP), EC 3.1.3.5, 3.1.3.5
   H2O + dUMP → Phosphate + H+ + Deoxyuridine  (cytosol)

35. ATP:deoxyuridine 5'-phosphotransferase, EC 2.7.1.21
   ATP + Deoxyuridine → ADP + dUMP  (cytosol)

36. ATP:dTMP phosphotransferase, EC 2.7.4.12, 2.7.4.9
   ATP + dTMP ⇌ ADP + dTDP  (cytosol)

37. Deoxycytidine aminohydrolase, EC 3.5.4.14, 3.5.4.5
   H2O + H+ + Deoxycytidine → NH3 + Deoxyuridine  (cytosol)

38. 2',3'-Cyclic UMP 3'-nucleotidohydrolase, EC 3.1.4.16
   H2O + 2',3'-Cyclic UMP → 3'-UMP  (cytosol)

39. Uridine 3'-monophosphate phosphohydrolase, EC 3.1.3.6
   H2O + 3'-UMP → Phosphate + H+ + Uridine  (cytosol)

40. 2',3'-Cyclic CMP 3'-nucleotidohydrolase, EC 3.1.4.16
   H2O + 2',3'-Cyclic CMP → 3'-CMP  (cytosol)

41. Cytidine 3'-phosphate phosphohydrolase, EC 3.1.3.6
   H2O + 3'-CMP → Phosphate + H+ + Cytidine  (cytosol)

42. TRDR, EC 1.6.4.5, 1.8.1.9
   NADP + trdrd → NADPH + H+ + trdox  (cytosol)

43. (S)-Dihydroorotate:(acceptor) oxidoreductase, EC 1.3.1.14, 1.3.99.11, 1.3.3.2
   NADH + H+ + Orotate → NAD + S-Dihydroorotate  (cytosol)

44. (S)-dihydroorotate:quinone oxidoreductase, EC 1.3.5.2
   S-Dihydroorotate + Chinone → Orotate + Quinol  (cytosol)

45. Orotidine-5'-phosphate:pyrophosphate phosphoribosyltransferase, EC 2.4.2.10
   PRPP + Orotate → PPi + Orotidylic acid  (cytosol)

Subsystem: Pyrimidine metabolism